MapMan bin: Vesicle trafficking > post-Golgi trafficking > vesicle tethering > TRAPP-III-complex-specific components > component TRAPPC12
Species: Oryza sativa ssp. japonica
Database: MapMan bin assignment (PLAZA 5.0)
Identifier: 22.3.4.7.3
Parent bin: Vesicle trafficking > post-Golgi trafficking > vesicle tethering > TRAPP-III-complex-specific components

Genes assigned to this bin (1):
- LOC4329625 (trafficking protein particle complex subunit 12)
